Organism: Pseudoxanthomonas indica. Proteins placed by automatic annotation (unreviewed entries).

Sub-pathway: CoA from (R)-pantothenate
Step 1 of 5: pantothenate kinase (EC 2.7.1.33). Genes: coaX (SAMN06296058_1220, A0A1T5K005)
  (R)-pantothenate + ATP = (R)-4'-phosphopantothenate + ADP + H(+) [RHEA:16373]
Step 3 of 5: phosphopantothenoylcysteine decarboxylase (EC 4.1.1.36); phosphopantothenate--cysteine ligase (CTP) (EC 6.3.2.5). Genes: coaBC (SAMN06296058_1665, A0A1T5KG26)
  N-[(R)-4-phosphopantothenoyl]-L-cysteine + H(+) = (R)-4'-phosphopantetheine + CO2 [RHEA:16793]
  (R)-4'-phosphopantothenate + L-cysteine + CTP = N-[(R)-4-phosphopantothenoyl]-L-cysteine + CMP + diphosphate + H(+) [RHEA:19397]
Step 4 of 5: pantetheine-phosphate adenylyltransferase (EC 2.7.7.3). Genes: coaD (SAMN06296058_0664, A0A1T5JAH2)
  (R)-4'-phosphopantetheine + ATP + H(+) = 3'-dephospho-CoA + diphosphate [RHEA:19801]
Step 5 of 5: dephospho-CoA kinase (EC 2.7.1.24). Genes: coaE (SAMN06296058_2477, A0A1T5LGD3)
  3'-dephospho-CoA + ATP = ADP + CoA + H(+) [RHEA:18245]

Pathway: coenzyme A biosynthesis (cofactor biosynthesis) in Pseudoxanthomonas indica.
